Protein modification > phosphorylation > protein serine/threonine phosphatase superfamily > PPP Fe-Zn-dependent phosphatase families > PP6-class phosphatase
Triticum aestivum, MapMan bin assignment (PLAZA 5.0)

Identifier: 18.4.25.1.5
Parent bin: Protein modification > phosphorylation > protein serine/threonine phosphatase superfamily > PPP Fe-Zn-dependent phosphatase families

Genes assigned to this bin (6):
- LOC123061823 (phytochrome-associated serine/threonine-protein phosphatase)
- LOC123066352 (phytochrome-associated serine/threonine-protein phosphatase)
- LOC123070513 (phytochrome-associated serine/threonine-protein phosphatase)
- LOC123078926 (phytochrome-associated serine/threonine-protein phosphatase)
- LOC123143831 (phytochrome-associated serine/threonine-protein phosphatase 3-like)
- LOC123182925 (phytochrome-associated serine/threonine-protein phosphatase)
